Predicted complex DNAJB2-DYNLT1-EPN3-RLIM and others
Organism: Homo sapiens
Complex Portal accession: CPX-20669

Components:
- UBB (Polyubiquitin-B, UniProt P0CG47)
- DNAJB2 (DnaJ homolog subfamily B member 2, UniProt P25686)
- DYNLT1 (Dynein light chain Tctex-type 1, UniProt P63172)
- EPN3 (Epsin-3, UniProt Q9H201)
- RLIM (E3 ubiquitin-protein ligase RLIM, UniProt Q9NVW2)

hu.MAP: huMAP3_10692.1
Evidence: machine learning method evidence used in automatic assertion (ECO:0008004)